MapMan bin: External stimuli response > temperature > heat response > cytosolic chaperone (Hsp101)
Species: Cucumis sativus L.
Database: MapMan bin assignment (PLAZA 5.0)
Identifier: 26.4.2.3
Parent bin: External stimuli response > temperature > heat response

Genes assigned to this bin (1):
- CsaV3_1G005900
